Organism: Carpinus fangiana
Source: MapMan bin assignment (PLAZA 5.0)

Deoxyhypusine synthase (1):
Cfa003130

Deoxyhypusine hydroxylase (1):
Cfa002394

MapMan bin: Protein biosynthesis > translation elongation > eEF5 poly-P/G elongation factor activity > regulatory eEF5 hypusination
Identifier: 17.5.3.2
Parent bin: Protein biosynthesis > translation elongation > eEF5 poly-P/G elongation factor activity
Child terms with annotated genes: Protein biosynthesis > translation elongation > eEF5 poly-P/G elongation factor activity > regulatory eEF5 hypusination > deoxyhypusine synthase (1); Protein biosynthesis > translation elongation > eEF5 poly-P/G elongation factor activity > regulatory eEF5 hypusination > deoxyhypusine hydroxylase (1)
